Organism: Thermobaculum terrenum ATCC BAA-798. Proteins placed by automatic annotation (unreviewed entries).

Sub-pathway: (S)-dihydroorotate from bicarbonate
Step 1 of 3: carbamoyl-phosphate synthase (glutamine-hydrolyzing) (EC 6.3.5.5); glutaminase (EC 3.5.1.2). Genes: carA (Tter_1371, D1CBW3)
  hydrogencarbonate + L-glutamine + 2 ATP + H2O = carbamoyl phosphate + L-glutamate + 2 ADP + phosphate + 2 H(+) [RHEA:18633]
  L-glutamine + H2O = L-glutamate + NH4(+) [RHEA:15889]
Step 1 of 3: carbamoyl-phosphate synthase (glutamine-hydrolyzing) (EC 6.3.5.5); carbamoyl-phosphate synthase (ammonia) (EC 6.3.4.16). Genes: carB (Tter_1370, D1CBW2)
  hydrogencarbonate + L-glutamine + 2 ATP + H2O = carbamoyl phosphate + L-glutamate + 2 ADP + phosphate + 2 H(+) [RHEA:18633]
  hydrogencarbonate + NH4(+) + 2 ATP = carbamoyl phosphate + 2 ADP + phosphate + 2 H(+) [RHEA:18029]
Step 2 of 3: aspartate carbamoyltransferase (EC 2.1.3.2). Genes: pyrB (Tter_1373, D1CBW5)
  carbamoyl phosphate + L-aspartate = N-carbamoyl-L-aspartate + phosphate + H(+) [RHEA:20013]
Step 3 of 3: dihydroorotase (EC 3.5.2.3). Genes: pyrC (Tter_1372, D1CBW4)
  (S)-dihydroorotate + H2O = N-carbamoyl-L-aspartate + H(+) [RHEA:24296]

Sub-pathway: orotate from (S)-dihydroorotate (quinone route)
Step 1 of 1: dihydroorotate dehydrogenase (quinone) (EC 1.3.5.2). Genes: Tter_0325 (D1CE91)
  (S)-dihydroorotate + a quinone = orotate + a quinol [RHEA:30187]

Sub-pathway: UMP from orotate
Step 1 of 2: orotate phosphoribosyltransferase (EC 2.4.2.10). Genes: pyrE (Tter_1368, D1CBW0)
  orotidine 5'-phosphate + diphosphate = orotate + 5-phospho-alpha-D-ribose 1-diphosphate [RHEA:10380]
Step 2 of 2: orotidine-5'-phosphate decarboxylase (EC 4.1.1.23). Genes: pyrF (Tter_1293, D1CBN6)
  orotidine 5'-phosphate + H(+) = UMP + CO2 [RHEA:11596]

Pathway: UMP biosynthesis via de novo pathway (pyrimidine metabolism) in Thermobaculum terrenum ATCC BAA-798.
